Organism: Yoonia vestfoldensis SKA53. Proteins placed by automatic annotation (unreviewed entries).

Sub-pathway: nicotinate D-ribonucleotide from nicotinate
Step 1 of 1: nicotinate phosphoribosyltransferase (EC 6.3.4.21). Genes: pncB (SKA53_10494, A3V1S7)
  5-phospho-alpha-D-ribose 1-diphosphate + nicotinate + ATP + H2O = nicotinate beta-D-ribonucleotide + ADP + phosphate + diphosphate [RHEA:36163]

Sub-pathway: deamido-NAD(+) from nicotinate D-ribonucleotide
Step 1 of 1: nicotinate-nucleotide adenylyltransferase (EC 2.7.7.18). Genes: nadD (SKA53_14836, A3V5B5)
  nicotinate beta-D-ribonucleotide + ATP + H(+) = deamido-NAD(+) + diphosphate [RHEA:22860]

Sub-pathway: NAD(+) from deamido-NAD(+) (L-Gln route)
Step 1 of 1: NAD(+) synthase (glutamine-hydrolyzing) (EC 6.3.5.1). Genes: nadE (SKA53_08994, A3V0T4)
  deamido-NAD(+) + L-glutamine + ATP + H2O = L-glutamate + AMP + diphosphate + NAD(+) + H(+) [RHEA:24384]

Sub-pathway: quinolinate from L-kynurenine
Step 2 of 3: kynureninase (EC 3.7.1.3). Genes: kynU (SKA53_06302, A3V7P3)
  L-kynurenine + H2O = anthranilate + L-alanine + H(+) [RHEA:16813]
  3-hydroxy-L-kynurenine + H2O = 3-hydroxyanthranilate + L-alanine + H(+) [RHEA:25143]

Pathway: NAD(+) biosynthesis (cofactor biosynthesis) in Yoonia vestfoldensis SKA53.
